ecModel_batch_curated (Yeast-Species-GEMs, ec_Komagataella_pastoris_GEM): genome-scale metabolic model of Komagataella pastoris
ecModel_batch of _Komagataella_pastoris_GEM

The model has 6233 reactions, 3086 metabolites and 957 genes. Metabolites by compartment: cytoplasm 1159, mitochondrion 318, endoplasmic reticulum membrane 261, extracellular 252, lipid particle 199, mitochondrial membrane 145, endoplasmic reticulum 137, peroxisome 125, cell envelope 121, nucleus 86, vacuolar membrane 86, Golgi membrane 79, Golgi 61, vacuole 57.

Subsystems (reactions, genes):
- Reactions with no subsystem: 3326, 582
- Glycerophospholipid metabolism: 867, 38
- Biosynthesis of secondary metabolites: 841, 259
- Glycerolipid metabolism: 493, 26
- Exchange and demand reactions: 487, 0
- Biosynthesis of antibiotics: 364, 192
- Phosphatidylinositol signaling system: 206, 18
- Biosynthesis of amino acids: 200, 108
- Steroid biosynthesis: 198, 23
- Inositol phosphate metabolism: 177, 18
- Fatty acid metabolism: 142, 22
- Carbon metabolism: 136, 80
- Fatty acid degradation: 115, 16
- Peroxisome: 114, 18
- Purine metabolism: 108, 52
- 2-Oxocarboxylic acid metabolism: 91, 35
- Biosynthesis of unsaturated fatty acids: 90, 10
- Terpenoid backbone biosynthesis: 84, 14
- Gluconeogenesis: 81, 48
- Glycolysis: 81, 48
- Sphingolipid metabolism: 78, 11
- Pyrimidine metabolism: 78, 25
- Cysteine and methionine metabolism: 61, 31
- Fatty acid biosynthesis: 58, 12
- Fatty acid elongation: 52, 7
- Valine, leucine and isoleucine degradation: 50, 16
- Glycine, serine and threonine metabolism: 48, 31
- Pyruvate metabolism: 47, 39
- Phenylalanine, tyrosine and tryptophan biosynthesis: 46, 19
- Tyrosine metabolism: 44, 18
- Alanine, aspartate and glutamate metabolism: 43, 25
- Arginine and proline metabolism: 40, 17
- Citrate cycle (TCA cycle): 38, 27
- Aminoacyl-tRNA biosynthesis: 37, 37
- Autophagy - yeast: 36, 12
- Arginine biosynthesis: 36, 16
- Glutathione metabolism: 36, 22
- Starch and sucrose metabolism: 33, 33
- Valine, leucine and isoleucine biosynthesis: 32, 11
- Pantothenate and CoA biosynthesis: 32, 17
- Pentose phosphate pathway: 31, 21
- Amino sugar and nucleotide sugar metabolism: 31, 19
- Phenylalanine metabolism: 30, 13
- Glyoxylate and dicarboxylate metabolism: 30, 19
- MAPK signaling pathway - yeast: 30, 10
- One carbon pool by folate: 29, 16
- Nicotinate and nicotinamide metabolism: 28, 17
- Lysine biosynthesis: 25, 15
- Tryptophan metabolism: 25, 12
- Fructose and mannose metabolism: 24, 16
- Endocytosis: 24, 2
- Histidine metabolism: 20, 13
- Sulfur metabolism: 18, 18
- Propanoate metabolism: 18, 18
- Phosphonate and phosphinate metabolism: 18, 4
- beta-Alanine metabolism: 17, 11
- Oxidative phosphorylation: 17, 12
- Lysine degradation: 17, 10
- Thiamine metabolism: 16, 13
- Pentose and glucuronate interconversions: 16, 11
- Mitophagy - yeast: 16, 1
- Phagosome: 16, 3
- AGE-RAGE signaling pathway in diabetic complications: 16, 1
- Butanoate metabolism: 15, 7
- Galactose metabolism: 14, 12
- Ubiquinone and other terpenoid-quinone biosynthesis: 13, 11
- Porphyrin and chlorophyll metabolism: 13, 12
- Selenocompound metabolism: 11, 12
- Riboflavin metabolism: 10, 11
- Biotin metabolism: 10, 6
- Glycosylphosphatidylinositol (GPI)-anchor biosynthesis: 10, 6
- ABC transporters: 10, 2
- Folate biosynthesis: 9, 5
- Vitamin B6 metabolism: 9, 4
- Autophagy - other: 8, 2
- C5-Branched dibasic acid metabolism: 7, 3
- Synthesis and degradation of ketone bodies: 6, 2
- Longevity regulating pathway - multiple species: 6, 6
- Meiosis - yeast: 5, 19
- RNA degradation: 4, 6
- Nitrogen metabolism: 4, 5
- Monobactam biosynthesis: 3, 3
- N-Glycan biosynthesis: 3, 3
- Taurine and hypotaurine metabolism: 3, 3
- Sesquiterpenoid and triterpenoid biosynthesis: 3, 2
- Sulfur relay system: 3, 3
- Atrazine degradation: 2, 1
- Various types of N-glycan biosynthesis: 2, 6
- Other types of O-glycan biosynthesis: 2, 10
- Carbapenem biosynthesis: 2, 2
- Cell cycle - yeast: 1, 4
- Mannose type O-glycan biosynthesis: 1, 5

Biomass reaction biomass pseudoreaction: 79.1968 ATP + 79.1968 H2O + lipid + protein + carbohydrate + RNA + DNA + cofactor + ion => 79.1968 ADP + biomass + 79.1968 H+ + 79.1968 phosphate